Organism: Streptomyces vinaceus. Proteins placed by automatic annotation (unreviewed entries).

Sub-pathway: 5-phospho-alpha-D-ribose 1-diphosphate from D-ribose 5-phosphate (route I)
Step 1 of 1: ribose-phosphate diphosphokinase (EC 2.7.6.1). Genes: prs (CP980_20130, A0A5J6JEG9)
  D-ribose 5-phosphate + ATP = 5-phospho-alpha-D-ribose 1-diphosphate + AMP + H(+) [RHEA:15609]

Pathway: 5-phospho-alpha-D-ribose 1-diphosphate biosynthesis (metabolic intermediate biosynthesis) in Streptomyces vinaceus.
